One subsystem of EMBL GEMs Desulfacinum infernum DSM 9756, a genome-scale metabolic model of Desulfacinum infernum DSM 9756: 22 reactions and 26 genes.
The model file names no subsystems; reactions are grouped by the subsystem or pathway that their identifiers have in BiGG, VMH, KEGG or MetaCyc, so a group may be only a fragment of its pathway.

reaction | equation | compartment | EC | gene rule | PMID
3-deoxy-D-arabino-heptulosonate 7-phosphate synthetase | D-Erythrose 4-phosphate + H2O + Phosphoenolpyruvate → 2-Dehydro-3-deoxy-D-arabino-heptonate 7-phosphate + Phosphate | cytosol | 2.5.1.54 | WP_073036676.1 or WP_073037571.1 | -
3-dehydroquinate synthase | 2-Dehydro-3-deoxy-D-arabino-heptonate 7-phosphate → 3-Dehydroquinate + Phosphate | cytosol | 4.2.3.4 | WP_084075967.1 | -
3-dehydroquinate dehydratase, irreversible | 3-Dehydroquinate → 3-Dehydroshikimate + H2O | cytosol | 4.2.1.10 | WP_073038741.1 | -
Shikimate dehydrogenase | 3-Dehydroshikimate + H+ + NADPH ⇌ NADP+ + Shikimate | cytosol | 1.1.1.282 | WP_073036355.1 | -
Shikimate kinase | ATP + Shikimate → ADP + H+ + Shikimate 5-phosphate | cytosol | 2.7.1.71 | WP_073038785.1 or WP_084076347.1 | -
3-phosphoshikimate 1-carboxyvinyltransferase | Phosphoenolpyruvate + Shikimate 5-phosphate ⇌ 5-O-(1-Carboxyvinyl)-3-phosphoshikimate + Phosphate | cytosol | 2.5.1.19 | WP_084075884.1 | -
Chorismate synthase | 5-O-(1-Carboxyvinyl)-3-phosphoshikimate → Chorismate + Phosphate | cytosol | 4.2.3.5 | WP_073039267.1 | -
Anthranilate synthase | Chorismate + L-Glutamine → Anthranilate + L-Glutamate + H+ + Pyruvate | cytosol | 4.1.3.27 | WP_073037574.1 or (WP_073037573.1 and WP_073037574.1) | -
Anthranilate phosphoribosyltransferase | Anthranilate + 5-Phospho-alpha-D-ribose 1-diphosphate → Diphosphate + N-(5-Phospho-D-ribosyl)anthranilate | cytosol | 2.4.2.18 | WP_073037574.1 or WP_073037576.1 | -
Phosphoribosylanthranilate isomerase (irreversible) | N-(5-Phospho-D-ribosyl)anthranilate → 1-(2-Carboxyphenylamino)-1-deoxy-D-ribulose 5-phosphate | cytosol | 5.3.1.24 | WP_073037580.1 or WP_084076050.1 | -
Indole-3-glycerol-phosphate synthase | 1-(2-Carboxyphenylamino)-1-deoxy-D-ribulose 5-phosphate + H+ → C'-(3-Indolyl)-glycerol 3-phosphate + CO2 + H2O | cytosol | 4.1.1.48 | WP_073037578.1 | -
Tryptophan synthase (indoleglycerol phosphate) | C'-(3-Indolyl)-glycerol 3-phosphate + L-Serine → Glyceraldehyde 3-phosphate + H2O + L-Tryptophan | cytosol | 4.2.1.20 | (WP_073037582.1 and WP_073039149.1) or (WP_073037582.1 and WP_084076199.1) | -
Tryptophan synthase (indoleglycerol phosphate) | C'-(3-Indolyl)-glycerol 3-phosphate → Glyceraldehyde 3-phosphate + Indole | cytosol | 4.2.1.20 | WP_073037582.1 | -
Tryptophan synthase (indole) | Indole + L-Serine → H2O + L-Tryptophan | cytosol | 4.2.1.20 | WP_073039149.1 or WP_084076199.1 | -
Phenylalanine transaminase | 2-Oxoglutarate + L-Phenylalanine ⇌ L-Glutamate + Phenylpyruvate | cytosol | 2.6.1.9 | WP_073036684.1 or WP_073036970.1 or WP_073037402.1 or WP_073039467.1 or WP_073040259.1 | -
Tyrosine transaminase | 2-Oxoglutarate + L-Tyrosine ⇌ 3-(4-Hydroxyphenyl)pyruvate + L-Glutamate | cytosol | 2.6.1.1, 2.6.1.5, 2.6.1.57 | WP_073036684.1 or WP_073036970.1 or WP_073037402.1 or WP_073039467.1 or WP_073040259.1 | -
Indolepyruvate ferredoxin oxidoreductase (hydroxyphenylpyvurate) | 3-(4-Hydroxyphenyl)pyruvate + CoA + Ferredoxin (oxidized form 4:2) ⇌ CO2 + H+ + 4 Hydroxyphenylacetyl CoA C29H42N7O18P3S + Ferredoxin (reduced form 4:2) | cytosol | - | WP_073035994.1 and WP_073035996.1 | -
Indolepyruvate ferredoxin oxidoreductase (phenylpyvurate) | CoA + Phenylpyruvate + Ferredoxin (oxidized form 4:2) ⇌ CO2 + H+ + Phenylacetyl-CoA + Ferredoxin (reduced form 4:2) | cytosol | - | WP_073035994.1 and WP_073035996.1 | -
Indolepyruvate ferredoxin oxidoreductase | CoA + Indolepyruvate + Ferredoxin (oxidized form 4:2) ⇌ CO2 + H+ + Ferredoxin (reduced form 4:2) + S-2-(indol-3-yl)acetyl-CoA | cytosol | - | WP_073035994.1 and WP_073035996.1 | -
Chorismate mutase | Chorismate → Prephenate | cytosol | 5.4.99.5 | WP_073036353.1 | -
Prephenate dehydratase | H+ + Prephenate → CO2 + H2O + Phenylpyruvate | cytosol | 4.2.1.91 | WP_073036353.1 | -
Indole 3 pyruvate decarboxylase | H+ + Indolepyruvate ⇌ CO2 + Indole 3 acetaldehyde | cytosol | 4.1.1.74 | - | -

Subsystem: Tyrosine, Tryptophan, and Phenylalanine Metabolism